1-deoxy-D-xylulose 5-phosphate biosynthesis in Xylophilus rhododendri

Class: Metabolic intermediate biosynthesis. Proteins placed by automatic annotation (unreviewed entries).

Sub-pathway: 1-deoxy-D-xylulose 5-phosphate from D-glyceraldehyde 3-phosphate and pyruvate
Step 1 of 1: 1-deoxy-D-xylulose-5-phosphate synthase (EC 2.2.1.7). Genes: dxs (GT347_24170, A0A857JAS1)
  D-glyceraldehyde 3-phosphate + pyruvate + H(+) = 1-deoxy-D-xylulose 5-phosphate + CO2 [RHEA:12605]
